A KEGG organism pathway
Organism: Legionella longbeachae (Prokaryotes > Bacteria > other Gammaproteobacteria > Legionella)
The steps and any description are KEGG's general ones. This genome's genes are matched to them by orthology.

[Reaction sequence 1]
(1) D-Fructose 6-phosphate <=> D-Mannose 6-phosphate. D-Mannose 6-phosphate <=> D-Fructose 6-phosphate (R00772, EC 5.3.1.8). Catalysed by mannose-1-phosphate guanylyltransferase / mannose-6-phosphate isomerase: cpsB (LLO_0199).
(2) D-Mannose 6-phosphate <=> D-Mannose 1-phosphate (R01818, EC 5.4.2.8). Catalysed by phosphomannomutase / phosphoglucomutase: algC (LLO_3061).
(3) D-Mannose 1-phosphate => GDP-mannose. GTP + D-Mannose 1-phosphate <=> Diphosphate + GDP-mannose (R00885, EC 2.7.7.13). Catalysed by mannose-1-phosphate guanylyltransferase: cpsB (LLO_3148); mannose-1-phosphate guanylyltransferase / mannose-6-phosphate isomerase: cpsB.

[Reaction sequence 2]
(1) GDP-mannose => GDP-4-dehydro-6-deoxy-D-mannose. GDP-mannose <=> GDP-4-dehydro-6-deoxy-D-mannose + H2O (R00888, EC 4.2.1.47). Catalysed by GDPmannose 4,6-dehydratase: gmd (LLO_3167).
(2) GDP-4-dehydro-6-deoxy-D-mannose => GDP-L-fucose. GDP-L-fucose + NADP+ <=> GDP-4-dehydro-6-deoxy-D-mannose + NADPH + H+ (R05692, EC 1.1.1.271). Catalysed by GDP-L-fucose synthase: fcl (LLO_3173).

[Further reactions]
D-Fructose 6-phosphate => D-Fructose 1,6-bisphosphate. ATP + D-Fructose 6-phosphate <=> ADP + D-Fructose 1,6-bisphosphate (R00756, EC 2.7.1.11). Catalysed by ATP-dependent phosphofructokinase / diphosphate-dependent phosphofructokinase: pfp (LLO_1234).
D-Fructose 6-phosphate <=> D-Fructose 1,6-bisphosphate. Diphosphate + D-Fructose 6-phosphate <=> Orthophosphate + D-Fructose 1,6-bisphosphate (R00764, EC 2.7.1.90). Catalysed by ATP-dependent phosphofructokinase / diphosphate-dependent phosphofructokinase: pfp.
D-Fructose 1,6-bisphosphate <=> D-Glyceraldehyde 3-phosphate. D-Fructose 1,6-bisphosphate <=> Glycerone phosphate + D-Glyceraldehyde 3-phosphate (R01068, EC 4.1.2.13). Catalysed by fructose-bisphosphate aldolase, class I: LLO_2717.
D-Glyceraldehyde 3-phosphate <=> Glycerone phosphate (R01015, EC 5.3.1.1). Catalysed by triosephosphate isomerase (TIM): tpi (LLO_0275).
D-Fructose 1-phosphate <=> Glycerone phosphate + D-Glyceraldehyde (R02568, EC 4.1.2.13). Catalysed by fructose-bisphosphate aldolase, class I: LLO_2717.
D-Allose 6-phosphate <=> D-Allulose 6-phosphate (R09030, EC 5.3.1.6). Catalysed by ribose 5-phosphate isomerase B: LLO_1562.

This pathway is Fructose and mannose metabolism - Legionella longbeachae.
KEGG pathway llo00051
Class: Metabolism > Carbohydrate metabolism

[Modules complete in this genome]
GDP-L-Fuc biosynthesis, GDP-Man => GDP-L-Fuc (M01016)
GDP-Man biosynthesis, Fru-6P => GDP-Man (M01000)
